EMBL GEMs Pantoea alhagi LTYR 11Z: ATP-driven transport
Organism: Pantoea alhagi LTYR 11Z
3 reactions and 13 genes.
The model file names no subsystems; reactions are grouped by the subsystem or pathway that their identifiers have in BiGG, VMH, KEGG or MetaCyc, so a group may be only a fragment of its pathway.

1. L-arginine transport via ABC system, EC 3.6.3.21
   ATP [cytosol] + H2O [cytosol] + L-Arginine [extracellular space] -> ADP [cytosol] + L-Arginine [cytosol] + H+ [cytosol] + Phosphate [cytosol]
   Genes: (WP_085067449.1 and WP_085067451.1 and WP_085067452.1 and WP_085067453.1) or (WP_085070998.1 and WP_085070999.1 and WP_085071000.1 and WP_085071001.1)

2. L-lysine transport via ABC system, EC 3.6.3.21
   ATP [cytosol] + H2O [cytosol] + L-Lysine [extracellular space] -> ADP [cytosol] + H+ [cytosol] + L-Lysine [cytosol] + Phosphate [cytosol]
   Genes: WP_085070998.1 and WP_085070999.1 and WP_085071000.1 and WP_085071001.1

3. L-threonine transport via ABC system
   ATP [cytosol] + H2O [cytosol] + L-Threonine [extracellular space] -> ADP [cytosol] + H+ [cytosol] + Phosphate [cytosol] + L-Threonine [cytosol]
   Genes: WP_085068656.1 and WP_085068658.1 and WP_085068660.1 and WP_085068662.1 and WP_085068664.1